A KEGG organism pathway
Organism: Paenibacillus rhizovicinus (Prokaryotes > Bacteria > Bacilli > Paenibacillus)
The steps and any description are KEGG's general ones. This genome's genes are matched to them by orthology.

Reaction sequence 1:
(1) L-Aspartate => 4-Phospho-L-aspartate. ATP + L-Aspartate <=> ADP + 4-Phospho-L-aspartate (R00480, EC 2.7.2.4). Catalysed by aspartate kinase: dapG (GZH47_03635), GZH47_05175.
(2) 4-Phospho-L-aspartate => L-Aspartate 4-semialdehyde. L-Aspartate 4-semialdehyde + Orthophosphate + NADP+ <=> 4-Phospho-L-aspartate + NADPH + H+ (R02291, EC 1.2.1.11). Catalysed by aspartate-semialdehyde dehydrogenase: GZH47_03640, asd (GZH47_25835).
(3) L-Aspartate 4-semialdehyde <=> L-Homoserine. L-Homoserine + NAD+ <=> L-Aspartate 4-semialdehyde + NADH + H+ (R01773, EC 1.1.1.3). Catalysed by homoserine dehydrogenase: GZH47_27575. Alternatively: L-Homoserine + NADP+ <=> L-Aspartate 4-semialdehyde + NADPH + H+ (R01775, EC 1.1.1.3). Catalysed by homoserine dehydrogenase: GZH47_27575.
(4) L-Homoserine => O-Phospho-L-homoserine. ATP + L-Homoserine <=> ADP + O-Phospho-L-homoserine (R01771, EC 2.7.1.39). Catalysed by homoserine kinase: GZH47_27580; homoserine kinase type II: GZH47_10750, GZH47_22905, GZH47_29645.
(5) O-Phospho-L-homoserine => L-Threonine. O-Phospho-L-homoserine + H2O <=> L-Threonine + Orthophosphate (R01466, EC 4.2.3.1). Catalysed by threonine synthase: thrC (GZH47_03350), GZH47_22000.

Reaction sequence 2:
(1) 3-Phospho-D-glycerate <=> 3-Phosphonooxypyruvate. 3-Phospho-D-glycerate + NAD+ <=> 3-Phosphonooxypyruvate + NADH + H+ (R01513, EC 1.1.1.95). Catalysed by D-3-phosphoglycerate dehydrogenase / 2-oxoglutarate reductase: GZH47_04760.
(2) 3-Phosphonooxypyruvate <=> O-Phospho-L-serine. O-Phospho-L-serine + 2-Oxoglutarate <=> 3-Phosphonooxypyruvate + L-Glutamate (R04173, EC 2.6.1.52). Catalysed by phosphoserine aminotransferase: serC (GZH47_07335).
(3) O-Phospho-L-serine => L-Serine. O-Phospho-L-serine + H2O <=> L-Serine + Orthophosphate (R00582, EC 3.1.3.3). Catalysed by phosphoserine phosphatase: GZH47_29430.

Further reactions:
- Glycine <=> L-Serine. 5,10-Methylenetetrahydrofolate + Glycine + H2O <=> Tetrahydrofolate + L-Serine (R00945, EC 2.1.2.1). Catalysed by glycine hydroxymethyltransferase: GZH47_18070.
- L-Serine => Pyruvate. L-Serine <=> Pyruvate + Ammonia (R00220, EC 4.3.1.17, 4.3.1.19). Catalysed by L-serine dehydratase: sdaAA (GZH47_19640), sdaAB (GZH47_19645); threonine dehydratase: ilvA (GZH47_12525).
- Dihydrolipoylprotein => Lipoylprotein. Dihydrolipoylprotein + NAD+ <=> Lipoylprotein + NADH + H+ (R03815, EC 1.8.1.4). Catalysed by dihydrolipoyl dehydrogenase: lpdA (GZH47_04995), lpdA (GZH47_29565).
- Glycine <=> L-2-Amino-3-oxobutanoic acid. Acetyl-CoA + Glycine <=> CoA + L-2-Amino-3-oxobutanoic acid (R00371, EC 2.3.1.29). Catalysed by glycine C-acetyltransferase: GZH47_08875.
- Aminoacetone => Methylglyoxal. Aminoacetone + H2O + Oxygen <=> Methylglyoxal + Ammonia + Hydrogen peroxide (R02529, EC 1.4.3.4). Catalysed by monoamine oxidase: GZH47_02895, GZH47_19420.
- Glycine => N,N-Dimethylglycine. 2 S-Adenosyl-L-methionine + Glycine <=> 2 S-Adenosyl-L-homocysteine + N,N-Dimethylglycine (R10060, EC 2.1.1.156). Catalysed by glycine/sarcosine N-methyltransferase: GZH47_25465.
- L-Threonine => 2-Oxobutanoate. L-Threonine <=> 2-Oxobutanoate + Ammonia (R00996, EC 4.3.1.19). Catalysed by threonine dehydratase: ilvA.
- L-Threonine => L-2-Amino-3-oxobutanoic acid. L-Threonine + NAD+ <=> L-2-Amino-3-oxobutanoic acid + NADH + H+ (R01465, EC 1.1.1.103). Catalysed by threonine 3-dehydrogenase: GZH47_08515, GZH47_20250.
- L-Serine => Phosphatidylserine. CDP-diacylglycerol + L-Serine <=> CMP + Phosphatidylserine (R01800, EC 2.7.8.8). Catalysed by CDP-diacylglycerol---serine O-phosphatidyltransferase: pssA (GZH47_18725).
- L-Serine => L-Tryptophan. L-Serine + Indoleglycerol phosphate <=> L-Tryptophan + D-Glyceraldehyde 3-phosphate + H2O (R02722, EC 4.2.1.20). Catalysed by tryptophan synthase alpha chain: GZH47_03395, GZH47_04505; tryptophan synthase beta chain: trpB (GZH47_03400), trpB (GZH47_04510), trpB (GZH47_24900).
- D-Glycerate <=> Hydroxypyruvate. D-Glycerate + NAD+ <=> Hydroxypyruvate + NADH + H+ (R01388, EC 1.1.1.29). Catalysed by glycerate dehydrogenase: GZH47_04195.
- D-Glycerate => 2-Phospho-D-glycerate. D-Glycerate + ATP <=> 2-Phospho-D-glycerate + ADP (R08572, EC 2.7.1.165). Catalysed by glycerate 2-kinase: GZH47_30450, GZH47_32135.
- 2-Phospho-D-glycerate <=> 3-Phospho-D-glycerate (R01518, EC 5.4.2.11, 5.4.2.12). Catalysed by 2,3-bisphosphoglycerate-dependent phosphoglycerate mutase: GZH47_01860, GZH47_12515; 2,3-bisphosphoglycerate-independent phosphoglycerate mutase: GZH47_14700.

Name of this pathway: Glycine, serine and threonine metabolism - Paenibacillus rhizovicinus
KEGG pathway prz00260
Class: Metabolism > Amino acid metabolism

Serine is derived from 3-phospho-D-glycerate, an intermediate of glycolysis, and glycine is derived from serine. Threonine is an essential amino acid, which animals cannot synthesize. In bacteria and plants, threonine is derived from aspartate.

Modules complete in this genome:
- Serine biosynthesis, glycerate-3P => serine (M00020)
- Threonine biosynthesis, aspartate => homoserine => threonine (M00018)
